# Lysosome - Elizabethkingia miricola
KEGG pathway elb04142
Organism: Elizabethkingia miricola (Prokaryotes > Bacteria > Bacteroidota > Elizabethkingia)
Genes are placed on KEGG's reference pathway by orthology. The organism may not use every step.
Class: Cellular Processes > Transport and catabolism

Genes
* VO54_03160: Alpha-N-acetylglucosaminidase (NAGLU) tim-barrel domain protein [K01205; EC 3.2.1.50]
* VO54_00543: Alpha-L-fucosidase [K01206; EC 3.2.1.51]
* VO54_01314: Alpha-L-fucosidase [K01206; EC 3.2.1.51]
* VO54_02602: Alpha-L-fucosidase [K01206; EC 3.2.1.51]
* VO54_03245: Alpha-L-fucosidase [K01206; EC 3.2.1.51]
* VO54_03843: Alpha-L-fucosidase [K01206; EC 3.2.1.51]
* VO54_03883: Alpha-L-fucosidase [K01206; EC 3.2.1.51]
* exo_I_1 (VO54_00246): Beta-hexosaminidase [K12373; EC 3.2.1.52]
* exo_I_2 (VO54_00923): Beta-hexosaminidase [K12373; EC 3.2.1.52]
* exo_I_3 (VO54_01325): Beta-hexosaminidase [K12373; EC 3.2.1.52]
* exo_I_4 (VO54_02343): Beta-hexosaminidase [K12373; EC 3.2.1.52]
* csxA (VO54_01316): Exo-beta-D-glucosaminidase precursor [K01192; EC 3.2.1.25]
* atsA_5 (VO54_03647): Arylsulfatase [K01134; EC 3.1.6.8]
* VO54_01320: N(4)-(Beta-N-acetylglucosaminyl)-L-asparaginase precursor [K01444; EC 3.5.1.26]
* pkn1 (VO54_01944): Serine/threonine-protein kinase pkn1 [K13444; EC 1.8.3.7]
